Phosphatidylglycerol biosynthesis in Roseovarius albus

Class: Phospholipid metabolism. Proteins placed by automatic annotation (unreviewed entries).

Sub-pathway: phosphatidylglycerol from CDP-diacylglycerol
Step 2 of 2: phosphatidylglycerophosphatase (EC 3.1.3.27). Genes: pgpA (ROA7450_01772, A0A1X6Z0S2)
  a 1,2-diacyl-sn-glycero-3-phospho-(1'-sn-glycero-3'-phosphate) + H2O = a 1,2-diacyl-sn-glycero-3-phospho-(1'-sn-glycerol) + phosphate [RHEA:33751]
